Pathway: Monobactam biosynthesis - Macrococcus brunensis
KEGG pathway mbru00261
Organism: Macrococcus brunensis (Prokaryotes > Bacteria > Bacilli > Macrococcus)
Genes are placed on KEGG's reference pathway by orthology. The organism may not use every step.
Class: Metabolism > Biosynthesis of other secondary metabolites

Reactions:
  L-Aspartate => 4-Phospho-L-aspartate. ATP + L-Aspartate <=> ADP + 4-Phospho-L-aspartate (R00480, EC 2.7.2.4). Catalysed by aspartate kinase: MGG13_01815, MGG13_05795.
  Pyruvate + L-Aspartate 4-semialdehyde => (2S,4S)-4-Hydroxy-2,3,4,5-tetrahydrodipicolinate. L-Aspartate 4-semialdehyde + Pyruvate <=> (2S,4S)-4-Hydroxy-2,3,4,5-tetrahydrodipicolinate + H2O (R10147, EC 4.3.3.7). Catalysed by 4-hydroxy-tetrahydrodipicolinate synthase: dapA (MGG13_01825).
  (2S,4S)-4-Hydroxy-2,3,4,5-tetrahydrodipicolinate => 2,3,4,5-Tetrahydrodipicolinate. 2,3,4,5-Tetrahydrodipicolinate + NAD+ + H2O <=> (2S,4S)-4-Hydroxy-2,3,4,5-tetrahydrodipicolinate + NADH + H+ (R04198, EC 1.17.1.8). Catalysed by 4-hydroxy-tetrahydrodipicolinate reductase: dapB (MGG13_01830).
  (2S,4S)-4-Hydroxy-2,3,4,5-tetrahydrodipicolinate => 2,3,4,5-Tetrahydrodipicolinate. 2,3,4,5-Tetrahydrodipicolinate + NADP+ + H2O <=> (2S,4S)-4-Hydroxy-2,3,4,5-tetrahydrodipicolinate + NADPH + H+ (R04199, EC 1.17.1.8). Catalysed by 4-hydroxy-tetrahydrodipicolinate reductase: dapB.

Other genes on the map:
  MGG13_01820: aspartate-semialdehyde dehydrogenase [K00133; EC 1.2.1.11]
